A KEGG organism pathway
Organism: Candidatus Saccharimonas aalborgensis (Prokaryotes > Bacteria > Bacteria incertae sedis > Saccharimonas)
Projected from a reference pathway through KEGG orthologs, so not all of it need apply to this organism.

## Reactions
Amylose <=> Starch (R02110, EC 2.4.1.18). Catalysed by 1,4-alpha-glucan branching enzyme: L336_0078.
D-Glucose 1-phosphate => UDP-glucose. UTP + D-Glucose 1-phosphate <=> Diphosphate + UDP-glucose (R00289, EC 2.7.7.9). Catalysed by UTP--glucose-1-phosphate uridylyltransferase: L336_0072, L336_0730.
alpha,alpha-Trehalose => D-Glucose. alpha,alpha-Trehalose + H2O <=> 2 D-Glucose (R00010, EC 3.2.1.28). Catalysed by alpha,alpha-trehalase: L336_0187.
D-Glucose 6-phosphate <=> D-Fructose 6-phosphate (R00771, EC 5.3.1.9). Catalysed by glucose/mannose-6-phosphate isomerase: pgi (L336_0563).
Cellobiose => D-Glucose. Cellobiose + H2O <=> 2 D-Glucose (R00306, EC 3.2.1.21). Catalysed by beta-glucosidase: L336_0805.
Cellodextrin => Cellobiose + D-Glucose. Cellodextrin + (n-2) H2O <=> (n-2) D-Glucose + Cellobiose (R02887, EC 3.2.1.21). Catalysed by beta-glucosidase: L336_0805.
Starch <=> Dextrin + Maltose (R02112, EC 3.2.1.1). Catalysed by alpha-amylase: L336_0976.
Maltose => D-Glucose. Maltose + H2O <=> 2 D-Glucose (R00028, EC 3.2.1.20). Catalysed by alpha-glucosidase: L336_0186.
Maltodextrin => Maltose. Maltodextrin + H2O <=> Maltose (R11262, EC 3.2.1.1). Catalysed by alpha-amylase: L336_0976.
Sucrose => D-Glucose + D-Fructose. Sucrose + H2O <=> D-Fructose + D-Glucose (R00801, EC 3.2.1.20). Catalysed by alpha-glucosidase: L336_0186.
1,3-beta-D-Glucan => D-Glucose. 1,3-beta-D-Glucan + H2O <=> D-Glucose + 1,3-beta-D-Glucan (R00308, EC 3.2.1.58). Catalysed by glucan 1,3-beta-glucosidase: L336_0277.
beta-D-Glucoside => D-Glucose. beta-D-Glucoside + H2O <=> D-Glucose + ROH (R03527, EC 3.2.1.21). Catalysed by beta-glucosidase: L336_0805.

This pathway is Starch and sucrose metabolism - Candidatus Saccharimonas aalborgensis.
KEGG pathway saal00500
Class: Metabolism > Carbohydrate metabolism
